Organism: Roseibium marinum. Proteins placed by automatic annotation (unreviewed entries).

Sub-pathway: dimethylallyl diphosphate from (2E)-4-hydroxy-3-methylbutenyl diphosphate
Step 1 of 1: 4-hydroxy-3-methylbut-2-enyl diphosphate reductase (EC 1.17.7.4). Genes: ispH (CLV41_1011190, A0A2S3V418)
  isopentenyl diphosphate + 2 oxidized [2Fe-2S]-[ferredoxin] + H2O = (2E)-4-hydroxy-3-methylbut-2-enyl diphosphate + 2 reduced [2Fe-2S]-[ferredoxin] + 2 H(+) [RHEA:24488]
  dimethylallyl diphosphate + 2 oxidized [2Fe-2S]-[ferredoxin] + H2O = (2E)-4-hydroxy-3-methylbut-2-enyl diphosphate + 2 reduced [2Fe-2S]-[ferredoxin] + 2 H(+) [RHEA:24825]

Pathway: dimethylallyl diphosphate biosynthesis (isoprenoid biosynthesis) in Roseibium marinum.
